Regulon: 29814.t000026 targets (part 1 of 2)
Species: Ricinus communis
Database: PlantRegMap
Method: promoter scan with the factor's binding motif, no further support

Genes with the motif in their promoter (2453):
28596.t000002, 28020.t000001, 34030.t000001, 33526.t000002, 31328.t000001, 57238.t000001, 35840.t000001, 30155.t000010, 30347.t000001, 30170.t000183, 37836.t000001, 33053.t000002, 31251.t000001, 28373.t000003, 33309.t000002, 28774.t000002, 33333.t000002, 28966.t000009, 27384.t000003, 55721.t000002, 27924.t000001, 28577.t000002, 58580.t000002, 27688.t000003, 49437.t000001,
31720.t000001, 33765.t000002, 38420.t000001, 30312.t000001, 34818.t000001, 30952.t000001, 29100.t000006, 28065.t000001, 32901.t000001, 47432.t000001, 52770.t000001, 27477.t000003, 28693.t000001, 29792.t000005, 47147.t000001, 42533.t000001, 31451.t000002, 31083.t000002, 57127.t000002, 32382.t000004, 35830.t000001, 30068.t000121, 33031.t000002, 28343.t000001, 55693.t000002,
42195.t000001, 59026.t000001, 29912.t000188, 29851.t000045, 28740.t000002, 57322.t000001, 29801.t000130, 58128.t000001, 32670.t000001, 45299.t000002, 35859.t000001, 43010.t000001, 39952.t000001, 27472.t000018, 30357.t000002, 57372.t000002, 27674.t000002, 44360.t000001, 30005.t000064, 34921.t000002, 52108.t000001, 42870.t000002, 54816.t000002, 28368.t000002, 30169.t000242,
27812.t000003, 35711.t000001, 29785.t000037, 29848.t000216, 30147.t000155, 31202.t000003, 34130.t000002, 32909.t000001, 53642.t000001, 34340.t000002, 33273.t000002, 30852.t000001, 31456.t000002, 33958.t000003, 32828.t000001, 29317.t000002, 35002.t000001, 40411.t000002, 27390.t000002, 29908.t000114, 54113.t000001, 32978.t000001, 55084.t000001, 29904.t000003, 36002.t000002,
27746.t000001, 51468.t000001, 27668.t000004, 31827.t000001, 54885.t000001, 31102.t000003, 29851.t000123, 30628.t000002, 43183.t000002, 34894.t000002, 42875.t000001, 27497.t000001, 30068.t000052, 28901.t000005, 30147.t000048, 28422.t000003, 41777.t000001, 32294.t000001, 32859.t000003, 46425.t000001, 31294.t000001, 31236.t000001, 43554.t000001, 28506.t000002, 29071.t000001,
39515.t000001, 58113.t000002, 27859.t000003, 29933.t000086, 27444.t000003, 48423.t000001, 42033.t000001, 29392.t000003, 29315.t000003, 31187.t000002, 27623.t000008, 51636.t000001, 28596.t000004, 35870.t000002, 28577.t000003, 33160.t000002, 31422.t000003, 31745.t000003, 29682.t000030, 29734.t000007, 30409.t000002, 44572.t000001, 31562.t000001, 35066.t000001, 27586.t000001,
28815.t000004, 35997.t000001, 29878.t000016, 28675.t000003, 32164.t000003, 31160.t000001, 29033.t000004, 33593.t000001, 32300.t000002, 30421.t000002, 33429.t000001, 59592.t000001, 60098.t000001, 32382.t000001, 46215.t000002, 29940.t000006, 30756.t000001, 52798.t000002, 30847.t000001, 29673.t000022, 44776.t000001, 30190.t000193, 33377.t000002, 47913.t000001, 32862.t000001,
51598.t000002, 28065.t000006, 34675.t000001, 43280.t000002, 29196.t000003, 29983.t000046, 31187.t000003, 28072.t000004, 27659.t000004, 30756.t000002, 34857.t000001, 31063.t000001, 35954.t000001, 33420.t000001, 35869.t000001, 31202.t000002, 34172.t000003, 47961.t000001, 51430.t000002, 30170.t000596, 27812.t000001, 43638.t000001, 30936.t000002, 56893.t000002, 27438.t000001,
60394.t000001, 44878.t000001, 29844.t000137, 30073.t000073, 34419.t000002, 30563.t000001, 35938.t000001, 31513.t000001, 31235.t000003, 31513.t000002, 30170.t000286, 30068.t000087, 35782.t000001, 35792.t000002, 34806.t000001, 30733.t000001, 32430.t000001, 27810.t000028, 59090.t000001, 32244.t000001, 31184.t000001, 34609.t000003, 28422.t000002, 32740.t000002, 34599.t000001,
45552.t000001, 30078.t000072, 29736.t000066, 47040.t000001, 30440.t000003, 27712.t000003, 27719.t000003, 33029.t000001, 57249.t000001, 60465.t000001, 29681.t000043, 55478.t000001, 27586.t000003, 34439.t000001, 35149.t000002, 28961.t000002, 34801.t000001, 28435.t000002, 27472.t000015, 30147.t000225, 33005.t000002, 43571.t000001, 51815.t000001, 29794.t000024, 32965.t000001,
35462.t000001, 29132.t000001, 52735.t000001, 35107.t000001, 35045.t000001, 55135.t000001, 34554.t000001, 28537.t000001, 31778.t000002, 58747.t000001, 29017.t000002, 56434.t000001, 30304.t000001, 36596.t000001, 58083.t000004, 31058.t000002, 32649.t000002, 32625.t000001, 55831.t000001, 35661.t000001, 31052.t000001, 28909.t000003, 44240.t000001, 58916.t000001, 35878.t000002,
34756.t000001, 29095.t000001, 48901.t000001, 29017.t000003, 30147.t000736, 32739.t000001, 53131.t000001, 30912.t000002, 31440.t000001, 28740.t000003, 27472.t000005, 36019.t000003, 32492.t000002, 27672.t000002, 36019.t000001, 30444.t000002, 40233.t000002, 29827.t000132, 37768.t000002, 35618.t000001, 50676.t000001, 32276.t000002, 35492.t000001, 33674.t000001, 44217.t000001,
44515.t000001, 29929.t000126, 30779.t000001, 29071.t000002, 31641.t000002, 34919.t000002, 28993.t000001, 33100.t000001, 30776.t000002, 35434.t000002, 39567.t000001, 28155.t000001, 33064.t000001, 30154.t000026, 35088.t000001, 31520.t000001, 60170.t000001, 31736.t000001, 28961.t000001, 34637.t000002, 31136.t000003, 33804.t000001, 29056.t000005, 41441.t000001, 29797.t000018,
33875.t000002, 40643.t000001, 32656.t000001, 33772.t000001, 31778.t000001, 31036.t000002, 32742.t000002, 54665.t000001, 44003.t000001, 33386.t000001, 33169.t000001, 32706.t000001, 41056.t000001, 33566.t000002, 31730.t000002, 29801.t000170, 48817.t000002, 28550.t000002, 56310.t000001, 34163.t000001, 29993.t000038, 50227.t000002, 35908.t000002, 29737.t000048, 30174.t000097,
30528.t000001, 50587.t000001, 29589.t000032, 29443.t000002, 32439.t000001, 29132.t000002, 37731.t000001, 48361.t000002, 56615.t000001, 46647.t000002, 39284.t000002, 31556.t000002, 27645.t000003, 58918.t000001, 36787.t000001, 30506.t000001, 30114.t000018, 28658.t000002, 55556.t000003, 35383.t000001, 30685.t000002, 34832.t000002, 29921.t000002, 30938.t000001, 34620.t000001,
34658.t000003, 37396.t000001, 33863.t000002, 29816.t000002, 44321.t000001, 51106.t000002, 44295.t000002, 32616.t000001, 39941.t000002, 29162.t000002, 36520.t000001, 33645.t000001, 33543.t000001, 35280.t000001, 31177.t000002, 54819.t000001, 29628.t000041, 34027.t000001, 27930.t000001, 50428.t000001, 27823.t000001, 29792.t000004, 44932.t000002, 30389.t000001, 29729.t000037,
29790.t000028, 31053.t000001, 27934.t000004, 47625.t000001, 33566.t000001, 46616.t000001, 29164.t000002, 31179.t000003, 32791.t000001, 30128.t000107, 34205.t000001, 29004.t000002, 27983.t000002, 30683.t000002, 36009.t000001, 30190.t000059, 46946.t000001, 36458.t000001, 31976.t000001, 32209.t000002, 37553.t000001, 54390.t000001, 54039.t000001, 49530.t000001, 30500.t000002,
29994.t000016, 34632.t000001, 34439.t000002, 33296.t000002, 27571.t000003, 31905.t000001, 58886.t000003, 34605.t000001, 29317.t000001, 30936.t000003, 27659.t000003, 27530.t000006, 55526.t000001, 34198.t000002, 59896.t000001, 30131.t000384, 35292.t000001, 58392.t000001, 28996.t000001, 36427.t000001, 46263.t000001, 31073.t000001, 36299.t000001, 59938.t000001, 46758.t000001,
32227.t000001, 52898.t000002, 29129.t000001, 35261.t000002, 38404.t000001, 54272.t000002, 59334.t000002, 34235.t000002, 35654.t000001, 31136.t000002, 39803.t000001, 28810.t000003, 30935.t000002, 49085.t000001, 30748.t000001, 30183.t000012, 29126.t000003, 28991.t000002, 29983.t000039, 56652.t000001, 54080.t000001, 51171.t000001, 40709.t000002, 47378.t000001, 60567.t000001,
48215.t000002, 32382.t000002, 32568.t000001, 52340.t000001, 29848.t000180, 37587.t000001, 29680.t000072, 30445.t000001, 28901.t000004, 35256.t000001, 35700.t000002, 42993.t000002, 38390.t000002, 38030.t000001, 33505.t000002, 52154.t000001, 30636.t000001, 32254.t000001, 29100.t000003, 34975.t000001, 33960.t000001, 51554.t000003, 29794.t000133, 36128.t000001, 29062.t000001,
46640.t000001, 31102.t000001, 28334.t000002, 36096.t000001, 29637.t000045, 34676.t000001, 43325.t000001, 34783.t000001, 30287.t000001, 30147.t000135, 28226.t000052, 35088.t000002, 31960.t000002, 54188.t000001, 35746.t000002, 59466.t000002, 29692.t000016, 38840.t000001, 31210.t000002, 35909.t000001, 35386.t000001, 48625.t000001, 29591.t000002, 29221.t000003, 28946.t000001,
30055.t000079, 44613.t000001, 33034.t000001, 28506.t000003, 27645.t000001, 44451.t000001, 53916.t000002, 35354.t000001, 58614.t000001, 30147.t000707, 54140.t000001, 28740.t000001, 28944.t000002, 52102.t000001, 32563.t000001, 47285.t000001, 29822.t000153, 27464.t000003, 31185.t000001, 30483.t000002, 35730.t000001, 41498.t000002, 31435.t000001, 27608.t000002, 33874.t000001,
50823.t000001, 32758.t000001, 30170.t000463, 35912.t000001, 43325.t000002, 52913.t000001, 30142.t000025, 35024.t000001, 36118.t000001, 29031.t000005, 28768.t000002, 55459.t000002, 28323.t000003, 33521.t000002, 45277.t000001, 35792.t000001, 55879.t000002, 27675.t000004, 35256.t000002, 30561.t000002, 30827.t000001, 34462.t000002, 34900.t000002, 29904.t000002, 45439.t000001,
30776.t000001, 30336.t000001, 28443.t000002, 30076.t000265, 29354.t000002, 52098.t000001, 33500.t000001, 27490.t000003, 30689.t000001, 27668.t000001, 34377.t000003, 35670.t000001, 35328.t000001, 45324.t000001, 44638.t000001, 33053.t000001, 38705.t000003, 35844.t000001, 56038.t000001, 27675.t000006, 34120.t000002, 39802.t000002, 33261.t000001, 28422.t000004, 46860.t000001,
35261.t000001, 46741.t000001, 31028.t000001, 28738.t000005, 33681.t000001, 58886.t000001, 30962.t000001, 29705.t000008, 35459.t000001, 32244.t000004, 32870.t000001, 50636.t000001, 30650.t000001, 56166.t000001, 35848.t000001, 30301.t000001, 30136.t000044, 33956.t000001, 31985.t000001, 57574.t000003, 31167.t000001, 30373.t000001, 28119.t000003, 31655.t000001, 59176.t000002,
29026.t000001, 32226.t000002, 35939.t000001, 34930.t000002, 34522.t000003, 54049.t000001, 37576.t000001, 28858.t000003, 41083.t000002, 30128.t000018, 29729.t000134, 32898.t000001, 27616.t000002, 53212.t000001, 54921.t000001, 30658.t000002, 31084.t000002, 38030.t000002, 33012.t000001, 30428.t000001, 35690.t000001, 29271.t000001, 50477.t000002, 28155.t000002, 32949.t000002,
32539.t000001, 36053.t000001, 28953.t000003, 44714.t000001, 57794.t000002, 31349.t000001, 33391.t000001, 34297.t000002, 56747.t000002, 31380.t000002, 34699.t000002, 44921.t000001, 27509.t000003, 28255.t000002, 58580.t000001, 39726.t000001, 48232.t000001, 32213.t000001, 35707.t000002, 32665.t000002, 32775.t000002, 47935.t000002, 31969.t000001, 36889.t000002, 57238.t000002,
31329.t000001, 28702.t000002, 28081.t000002, 27431.t000003, 44932.t000001, 31508.t000002, 55571.t000001, 34330.t000001, 36406.t000001, 30771.t000001, 27475.t000001, 29100.t000001, 30733.t000002, 33507.t000001, 47401.t000001, 36431.t000001, 35319.t000001, 30633.t000002, 57447.t000001, 30169.t000235, 40142.t000002, 51482.t000001, 34589.t000002, 33001.t000002, 30113.t000021,
29087.t000001, 34882.t000001, 27635.t000001, 59248.t000001, 44978.t000001, 31795.t000001, 56611.t000001, 46215.t000001, 33264.t000003, 28334.t000003, 42645.t000001, 27442.t000001, 55098.t000001, 30575.t000001, 54497.t000001, 35220.t000002, 47724.t000001, 37151.t000003, 31141.t000001, 45140.t000001, 32463.t000004, 47630.t000001, 48309.t000001, 33956.t000002, 30408.t000001,
29908.t000195, 29138.t000002, 35203.t000001, 59748.t000001, 42789.t000001, 29794.t000163, 27708.t000002, 34253.t000001, 53642.t000002, 31009.t000001, 29780.t000065, 29629.t000004, 34163.t000002, 34719.t000001, 40698.t000001, 35358.t000001, 51499.t000001, 33412.t000002, 41854.t000001, 34495.t000001, 31049.t000001, 28913.t000002, 40775.t000001, 31118.t000001, 32237.t000002,
34741.t000001, 57121.t000001, 31171.t000001, 29883.t000046, 28872.t000014, 30066.t000030, 57442.t000001, 49237.t000001, 35081.t000001, 46385.t000002, 40922.t000001, 33264.t000002, 31127.t000001, 30850.t000001, 27518.t000003, 29964.t000004, 27859.t000004, 31560.t000001, 31345.t000001, 28082.t000004, 53897.t000001, 30076.t000001, 44777.t000001, 35680.t000001, 44849.t000001,
36002.t000001, 30682.t000001, 33776.t000001, 45655.t000002, 32506.t000001, 35417.t000001, 34453.t000002, 44295.t000001, 34359.t000001, 29264.t000001, 29647.t000026, 27645.t000004, 27518.t000006, 57390.t000001, 32301.t000001, 27983.t000001, 30346.t000001, 40414.t000001, 27556.t000004, 32463.t000002, 30152.t000008, 34610.t000001, 46781.t000001, 47285.t000002, 39464.t000001,
35853.t000001, 52869.t000001, 31561.t000001, 31562.t000002, 30332.t000003, 57265.t000001, 52703.t000001, 53572.t000001, 30561.t000003, 34403.t000001, 33261.t000002, 33925.t000001, 57127.t000001, 29271.t000002, 58479.t000002, 44876.t000001, 34092.t000001, 30392.t000002, 33374.t000001, 33312.t000001, 33256.t000001, 28934.t000001, 28920.t000002, 30156.t000058, 29904.t000020,
27567.t000004, 35484.t000001, 35805.t000002, 34387.t000003, 32383.t000001, 53907.t000001, 29623.t000003, 29004.t000004, 33960.t000003, 36942.t000001, 32507.t000001, 29341.t000001, 44599.t000001, 38208.t000001, 29908.t000059, 34730.t000001, 31286.t000001, 29060.t000003, 29033.t000002, 49026.t000001, 34575.t000001, 39791.t000001, 33188.t000001, 56315.t000001, 29029.t000004,
56393.t000001, 45371.t000001, 28998.t000001, 30076.t000167, 30005.t000027, 27502.t000003, 32564.t000002, 52098.t000002, 31662.t000001, 33161.t000002, 29351.t000002, 35885.t000002, 35433.t000001, 34416.t000002, 34804.t000001, 35645.t000001, 27823.t000002, 56423.t000001, 29830.t000049, 28949.t000002, 33987.t000001, 30190.t000447, 34013.t000002, 32289.t000002, 28961.t000003,
49355.t000002, 55201.t000002, 33875.t000001, 28514.t000001, 32171.t000001, 29726.t000153, 45299.t000001, 28889.t000002, 28382.t000002, 35272.t000001, 30525.t000001, 29660.t000016, 31842.t000001, 30170.t000707, 40142.t000003, 30388.t000002, 55879.t000001, 50029.t000001, 56958.t000001, 36057.t000001, 31077.t000002, 30712.t000002, 31009.t000002, 34488.t000001, 38001.t000001,
36668.t000001, 33429.t000002, 28532.t000002, 55592.t000001, 27935.t000001, 58886.t000002, 33491.t000001, 32604.t000001, 30128.t000181, 31293.t000002, 33863.t000001, 28065.t000003, 29271.t000003, 29031.t000004, 29938.t000028, 29635.t000002, 28839.t000001, 41420.t000001, 32885.t000003, 30143.t000026, 50675.t000002, 32291.t000002, 33748.t000001, 28448.t000013, 29737.t000016,
41069.t000001, 40142.t000001, 27542.t000001, 30892.t000001, 28287.t000001, 30131.t000045, 31471.t000002, 31464.t000002, 49530.t000002, 56178.t000001, 57574.t000002, 52963.t000002, 35700.t000001, 30597.t000003, 33958.t000002, 32909.t000002, 30903.t000002, 40282.t000001, 35498.t000002, 34970.t000001, 32027.t000001, 35793.t000001, 28959.t000003, 34979.t000001, 36084.t000001,
57154.t000001, 27672.t000003, 41369.t000001, 31601.t000001, 54511.t000001, 31773.t000002, 28094.t000003, 30128.t000011, 30111.t000044, 27712.t000001, 33821.t000002, 34356.t000001, 31459.t000001, 42064.t000002, 34920.t000003, 32864.t000001, 40772.t000003, 33468.t000001, 33486.t000001, 31678.t000001, 35878.t000003, 27749.t000005, 31922.t000002, 36028.t000001, 57417.t000001,
29333.t000032, 31471.t000001, 29729.t000010, 30284.t000001, 42051.t000001, 34299.t000001, 28858.t000002, 44413.t000001, 55486.t000001, 30179.t000027, 30170.t000137, 27709.t000003, 30128.t000508, 27571.t000004, 31346.t000001, 29637.t000039, 34608.t000001, 27939.t000001, 30128.t000359, 30493.t000001, 29805.t000055, 56517.t000001, 27823.t000003, 35002.t000002, 46385.t000001,
30152.t000013, 32031.t000001, 31745.t000001, 46283.t000001, 45572.t000001, 27580.t000001, 46351.t000001, 41299.t000002, 37784.t000001, 29742.t000067, 47514.t000001, 34418.t000001, 37319.t000001, 42494.t000002, 37151.t000001, 29385.t000002, 57794.t000001, 30704.t000001, 31641.t000001, 28231.t000003, 29411.t000002, 55233.t000001, 34515.t000002, 30302.t000001, 30180.t000046,
33231.t000002, 31743.t000002, 30174.t000319, 37951.t000001, 29426.t000001, 32263.t000001, 31632.t000001, 47908.t000001, 30169.t000174, 39578.t000001, 51713.t000001, 44638.t000003, 27629.t000001, 34238.t000002, 35561.t000001, 33823.t000002, 27674.t000001, 41490.t000001, 29836.t000004, 58916.t000002, 27444.t000004, 27630.t000003, 33823.t000001, 51919.t000001, 52242.t000001,
35805.t000001, 29411.t000003, 51433.t000001, 30976.t000002, 28678.t000002, 32531.t000001, 30549.t000001, 46950.t000001, 35958.t000001, 31012.t000001, 29638.t000029, 27489.t000001, 40233.t000001, 30006.t000009, 35885.t000003, 28201.t000001, 58861.t000001, 31240.t000001, 30570.t000001, 28858.t000001, 30675.t000001, 55175.t000001, 36014.t000001, 58829.t000002, 30761.t000002,
39581.t000001, 56848.t000001, 35033.t000001, 35396.t000001, 30682.t000002, 30190.t000195, 33255.t000001, 31193.t000001, 30170.t000575, 55721.t000001, 32055.t000001, 30190.t000003, 44773.t000002, 59458.t000002, 27672.t000001, 31438.t000002, 52611.t000001, 29986.t000049, 33806.t000001, 51797.t000001, 41973.t000002, 30170.t000706, 47025.t000001, 34382.t000002, 31089.t000001,
51078.t000001, 56774.t000001, 32094.t000002, 30634.t000001, 36019.t000002, 33554.t000002, 29029.t000006, 33451.t000003, 30521.t000001, 30174.t000378, 42000.t000002, 57411.t000002, 35920.t000001, 29883.t000044, 36098.t000001, 27747.t000006, 42136.t000001, 40751.t000002, 32408.t000001, 27960.t000002, 29100.t000005, 49384.t000001, 30146.t000095, 33111.t000002, 30190.t000182,
27640.t000001, 49644.t000001, 35794.t000002, 32628.t000001, 33163.t000001, 29104.t000001, 44650.t000001, 31699.t000001, 30713.t000001, 55548.t000001, 33267.t000001, 50514.t000002, 27847.t000003, 29238.t000002, 30476.t000001, 30845.t000002, 56647.t000002, 52266.t000001, 32463.t000003, 31726.t000001, 32094.t000001, 54160.t000001, 33323.t000002, 32143.t000001, 29647.t000029,
29031.t000002, 27530.t000002, 57300.t000001, 51602.t000001, 31630.t000001, 33580.t000001, 35826.t000002, 36466.t000002, 37768.t000001, 55630.t000001, 27712.t000004, 28901.t000003, 29646.t000063, 36806.t000001, 37750.t000002, 29900.t000019, 33632.t000001, 30634.t000003, 30712.t000001, 36091.t000002, 29341.t000002, 36227.t000001, 29236.t000001, 29675.t000009, 54675.t000001,
52043.t000001, 30455.t000002, 32966.t000001, 33450.t000001, 51000.t000001, 36096.t000002, 30324.t000001, 27586.t000002, 34138.t000001, 28043.t000002, 29641.t000026, 47132.t000001, 27464.t000001, 34234.t000001, 31587.t000001, 31422.t000001, 31560.t000002, 33106.t000001, 30313.t000001, 29805.t000084, 36246.t000001, 34985.t000001, 30078.t000045, 30726.t000002, 35102.t000001,
30319.t000002, 34644.t000001, 31877.t000002, 35464.t000002, 56893.t000001, 35094.t000001, 51543.t000001, 30169.t000254, 27543.t000005, 49274.t000001, 32742.t000001, 28155.t000003, 34469.t000001, 52978.t000001, 35547.t000002, 52297.t000001, 31055.t000001, 50826.t000002, 50731.t000001, 48140.t000001, 28545.t000002, 27779.t000002, 44139.t000001, 35102.t000002, 27608.t000001
